# CD274
Organism: Homo sapiens
Evidence: text mining, prediction, high-throughput screens or automatic expansion of pathway diagrams; not curated as such by hand
Identifier: Q9NZQ7
Protein name: Programmed cell death 1 ligand 1

Text-mined or predicted regulation:
IL6 (Interleukin-6) acts on CD274 [REACH; PMID 33298250, 33312953, 34088360]
PKM (Pyruvate kinase PKM) acts on CD274 [REACH; PMID 33324209]
Signalling regulators without a cited paper, each acts on CD274: PRKAA2 [REACH]
E2F4 (Transcription factor E2F4) regulates transcription of CD274 [HTRIdb, PAZAR, DoRothEA confidence D; PMID 17531812]
NFKB1 complex induces transcription of CD274 [ExTRI; PMID 23585913]
NFKB1+NFKB2 complex induces transcription of CD274 [ExTRI; PMID 23585913]
NFKB1+REL complex induces transcription of CD274 [ExTRI; PMID 23585913]
NFKB1+RELA complex induces transcription of CD274 [ExTRI; PMID 23585913]
NFKB1+RELB complex induces transcription of CD274 [ExTRI; PMID 23585913]
NFKB2 complex induces transcription of CD274 [ExTRI; PMID 23585913]
NFKB2+REL complex induces transcription of CD274 [ExTRI; PMID 23585913]
NFKB2+RELA complex induces transcription of CD274 [ExTRI; PMID 23585913]
NFKB2+RELB complex induces transcription of CD274 [ExTRI; PMID 23585913]
REL complex induces transcription of CD274 [ExTRI; PMID 23585913]
RELA complex induces transcription of CD274 [ExTRI; PMID 23585913]
RELA+RELB complex induces transcription of CD274 [ExTRI; PMID 23585913]
RELB complex induces transcription of CD274 [ExTRI; PMID 23585913]
REL+RELA complex induces transcription of CD274 [ExTRI; PMID 23585913]
REL+RELB complex induces transcription of CD274 [ExTRI; PMID 23585913]
Transcription factors without a cited paper, each regulates transcription of CD274: CEBPA, CTCF, GATA2, TFAP2C [PAZAR, DoRothEA confidence D]; JUND, RAD21 [ENCODE-proximal]; SPIB [ReMap, DoRothEA confidence D]; VDR [HOCOMOCO, ReMap, DoRothEA confidence C]
Phosphorylation at Thr11 by PKM [REACH; PMID 33324209]
Phosphorylation at Tyr112 by IL6 [REACH; PMID 33298250, 33312953, 34088360]
Phosphorylation at Thr180 by PRKAA1 [Sparser; PMID 33114576]; PRKAA2 [REACH]
Phosphorylation at Ser184 by PRKAA1 [Sparser; PMID 33114576]; PRKAA2 [REACH]
Phosphorylation at Ser195 by PRKAA2 [REACH]